Mureine biosynthesis in Marixanthomonas SCSIO 43207

Genome GCF_019904255.1 (Bacteroidota); 11 of 11 orthologous groups present.

- MurA, UDP-N-acetylglucosamine enolpyruvyl transferase (COG0766; EC 2.5.1.7): INR76_RS12070 (WP_223108218.1, 436 aa)
  phosphoenolpyruvate + UDP-N-acetyl-alpha-D-glucosamine = UDP-N-acetyl-3-O-(1-carboxyvinyl)-alpha-D-glucosamine + phosphate
- MurB, UDP-N-acetylmuramate dehydrogenase (COG0812; 1.3.1.98): INR76_RS01090 (WP_223108788.1, 337 aa)
  UDP-N-acetyl-alpha-D-muramate + NADP(+) = UDP-N-acetyl-3-O-(1-carboxyvinyl)-alpha-D-glucosamine + NADPH + H(+)
- MurC, UDP-N-acetylmuramate-alanine ligase (COG0773; EC 6.3.2.8): INR76_RS01570 (WP_223108915.1, 450 aa), INR76_RS07080 (WP_223107214.1, 451 aa)
  UDP-N-acetyl-alpha-D-muramate + L-alanine + ATP = UDP-N-acetyl-alpha-D-muramoyl-L-alanine + ADP + phosphate + H(+)
- MurD, UDP-N-acetylmuramoylalanine-D-glutamate ligase (COG0771; EC 6.3.2.9): INR76_RS01585 (WP_223108918.1, 445 aa)
  UDP-N-acetyl-alpha-D-muramoyl-L-alanine + D-glutamate + ATP = UDP-N-acetyl-alpha-D-muramoyl-L-alanyl-D-glutamate + ADP + phosphate + H(+)
- MurE, UDP-N-acetylmuramyl tripeptide synthase (COG0769; EC 6.3.2.13): INR76_RS01595 (WP_223108920.1, 487 aa)
  UDP-N-acetyl-alpha-D-muramoyl-L-alanyl-D-glutamate + meso-2,6-diaminopimelate + ATP = UDP-N-acetyl-alpha-D-muramoyl-L-alanyl-gamma-D-glutamyl-meso-2,6-diaminopimelate + ADP + phosphate + H(+)
- MurF, UDP-N-acetylmuramyl pentapeptide synthase (COG0770; EC 6.3.2.10): INR76_RS06915 (WP_223109921.1, 420 aa)
  UDP-N-acetyl-alpha-D-muramoyl-L-alanyl-gamma-D-glutamyl-L-lysine + D-alanyl-D-alanine + ATP = UDP-N-acetyl-alpha-D-muramoyl-L-alanyl-gamma-D-glutamyl-L-lysyl-D-alanyl-D-alanine + ADP + phosphate + H(+)
- Rfe, UDP-N-acetylmuramyl pentapeptide phosphotransferase/UDP-N-acetylglucosamine-1-phosphate transferase (COG0472; EC 2.7.8.13): INR76_RS01590 (WP_223108919.1, 411 aa)
  UDP-N-acetyl-alpha-D-muramoyl-L-alanyl-gamma-D-glutamyl-L-lysyl-D-alanyl-D-alanine + di-trans,octa-cis-undecaprenyl phosphate = Mur2Ac(oyl-L-Ala-gamma-D-Glu-L-Lys-D-Ala-D-Ala)-di-trans,octa-cis-undecaprenyl diphosphate + UMP
- MurG, UDP-N-acetylglucosamine:LPS N-acetylglucosamine transferase (COG0707; EC 2.4.1.227): INR76_RS01575 (WP_223108916.1, 364 aa)
  Mur2Ac(oyl-L-Ala-gamma-D-Glu-L-Lys-D-Ala-D-Ala)-di-trans,octa-cis-undecaprenyl diphosphate + UDP-N-acetyl-alpha-D-glucosamine = beta-D-GlcNAc-(1->4)-Mur2Ac(oyl-L-Ala-gamma-D-Glu-L-Lys-D-Ala-D-Ala)-di-trans,octa-cis-undecaprenyl diphosphate + UDP + H(+)
- MurI, Glutamate racemase (COG0796; EC 5.1.1.3): INR76_RS02460 (WP_223109084.1, 263 aa)
  L-glutamate = D-glutamate
- DdlA, D-alanine-D-alanine ligase (COG1181; EC 6.3.2.4): INR76_RS01045 (WP_223108779.1, 325 aa)
  2 D-alanine + ATP = D-alanyl-D-alanine + ADP + phosphate + H(+)
- Alr, Alanine racemase (COG0787; EC 5.1.1.1): INR76_RS04625 (WP_223109489.1, 369 aa)
  L-alanine = D-alanine
